A KEGG organism pathway
Organism: Aspergillus clavatus (Eukaryotes > Fungi > Ascomycetes > Eurotiomycetes)
Projected from a reference pathway through KEGG orthologs, so not all of it need apply to this organism.

Reaction sequence 1
Step 1: Acetyl-[acyl-carrier protein] + Malonyl-[acyl-carrier protein] => Acetoacetyl-[acp]. Acetyl-[acyl-carrier protein] + Malonyl-[acyl-carrier protein] <=> Acetoacetyl-[acp] + CO2 + Acyl-carrier protein (R04355, EC 2.3.1.179, 2.3.1.86). Catalysed by fatty acid synthase subunit alpha, fungi type: ACLA_060590, ACLA_093750; 3-oxoacyl-[acyl-carrier-protein] synthase II: ACLA_068580.
Step 2: Acetoacetyl-[acp] <=> (3R)-3-Hydroxybutanoyl-[acyl-carrier protein]. (3R)-3-Hydroxybutanoyl-[acyl-carrier protein] + NADP+ <=> Acetoacetyl-[acp] + NADPH + H+ (R04533, EC 1.1.1.100, 2.3.1.86). Catalysed by 3-oxoacyl-[acyl-carrier protein] reductase: ACLA_006690, ACLA_021040, ACLA_038440, ACLA_043650, ACLA_076470; fatty acid synthase subunit alpha, fungi type: ACLA_060590, ACLA_093750.
Step 3: (3R)-3-Hydroxybutanoyl-[acyl-carrier protein] <=> But-2-enoyl-[acyl-carrier protein]. (3R)-3-Hydroxybutanoyl-[acyl-carrier protein] <=> But-2-enoyl-[acyl-carrier protein] + H2O (R04428, EC 2.3.1.86). Catalysed by fatty acid synthase subunit beta, fungi type: ACLA_060580, ACLA_093760.
Step 4: But-2-enoyl-[acyl-carrier protein] <=> Butyryl-[acp]. Butyryl-[acp] + NADP+ <=> But-2-enoyl-[acyl-carrier protein] + NADPH + H+ (R04430, EC 2.3.1.86, 1.3.1.-). Catalysed by fatty acid synthase subunit beta, fungi type: ACLA_060580, ACLA_093760; mitochondrial enoyl-[acyl-carrier protein] reductase / trans-2-enoyl-CoA reductase: ACLA_060640.
Step 5: Butyryl-[acp] + Malonyl-[acyl-carrier protein] => 3-Oxohexanoyl-[acp]. Butyryl-[acp] + Malonyl-[acyl-carrier protein] <=> 3-Oxohexanoyl-[acp] + CO2 + Acyl-carrier protein (R04952, EC 2.3.1.179, 2.3.1.86). Catalysed by fatty acid synthase subunit alpha, fungi type: ACLA_060590, ACLA_093750; 3-oxoacyl-[acyl-carrier-protein] synthase II: ACLA_068580.
Step 6: 3-Oxohexanoyl-[acp] <=> (3R)-3-Hydroxyhexanoyl-[acyl-carrier protein]. (3R)-3-Hydroxyhexanoyl-[acyl-carrier protein] + NADP+ <=> 3-Oxohexanoyl-[acp] + NADPH + H+ (R04953, EC 1.1.1.100, 2.3.1.86). Catalysed by 3-oxoacyl-[acyl-carrier protein] reductase: ACLA_006690, ACLA_021040, ACLA_038440, ACLA_043650, ACLA_076470; fatty acid synthase subunit alpha, fungi type: ACLA_060590, ACLA_093750.
Step 7: (3R)-3-Hydroxyhexanoyl-[acyl-carrier protein] <=> trans-Hex-2-enoyl-[acp]. (3R)-3-Hydroxyhexanoyl-[acyl-carrier protein] <=> trans-Hex-2-enoyl-[acp] + H2O (R04954, EC 2.3.1.86). Catalysed by fatty acid synthase subunit beta, fungi type: ACLA_060580, ACLA_093760.
Step 8: trans-Hex-2-enoyl-[acp] <=> Hexanoyl-[acp]. Hexanoyl-[acp] + NADP+ <=> trans-Hex-2-enoyl-[acp] + NADPH + H+ (R04956, EC 2.3.1.86, 1.3.1.-). Catalysed by fatty acid synthase subunit beta, fungi type: ACLA_060580, ACLA_093760; mitochondrial enoyl-[acyl-carrier protein] reductase / trans-2-enoyl-CoA reductase: ACLA_060640.
Step 9: Hexanoyl-[acp] + Malonyl-[acyl-carrier protein] => 3-Oxooctanoyl-[acp]. Hexanoyl-[acp] + Malonyl-[acyl-carrier protein] <=> 3-Oxooctanoyl-[acp] + CO2 + Acyl-carrier protein (R04957, EC 2.3.1.179, 2.3.1.86). Catalysed by fatty acid synthase subunit alpha, fungi type: ACLA_060590, ACLA_093750; 3-oxoacyl-[acyl-carrier-protein] synthase II: ACLA_068580.
Step 10: 3-Oxooctanoyl-[acp] <=> (3R)-3-Hydroxyoctanoyl-[acyl-carrier protein]. (3R)-3-Hydroxyoctanoyl-[acyl-carrier protein] + NADP+ <=> 3-Oxooctanoyl-[acp] + NADPH + H+ (R04536, EC 1.1.1.100, 2.3.1.86). Catalysed by 3-oxoacyl-[acyl-carrier protein] reductase: ACLA_006690, ACLA_021040, ACLA_038440, ACLA_043650, ACLA_076470; fatty acid synthase subunit alpha, fungi type: ACLA_060590, ACLA_093750.
Step 11: (3R)-3-Hydroxyoctanoyl-[acyl-carrier protein] <=> trans-Oct-2-enoyl-[acp]. (3R)-3-Hydroxyoctanoyl-[acyl-carrier protein] <=> trans-Oct-2-enoyl-[acp] + H2O (R04537, EC 2.3.1.86). Catalysed by fatty acid synthase subunit beta, fungi type: ACLA_060580, ACLA_093760.
Step 12: trans-Oct-2-enoyl-[acp] <=> Octanoyl-[acp]. Octanoyl-[acp] + NADP+ <=> trans-Oct-2-enoyl-[acp] + NADPH + H+ (R04959, EC 2.3.1.86, 1.3.1.-). Catalysed by fatty acid synthase subunit beta, fungi type: ACLA_060580, ACLA_093760; mitochondrial enoyl-[acyl-carrier protein] reductase / trans-2-enoyl-CoA reductase: ACLA_060640.
Step 13: Octanoyl-[acp] + Malonyl-[acyl-carrier protein] => 3-Oxodecanoyl-[acp]. Octanoyl-[acp] + Malonyl-[acyl-carrier protein] <=> 3-Oxodecanoyl-[acp] + CO2 + Acyl-carrier protein (R04960, EC 2.3.1.179, 2.3.1.86). Catalysed by fatty acid synthase subunit alpha, fungi type: ACLA_060590, ACLA_093750; 3-oxoacyl-[acyl-carrier-protein] synthase II: ACLA_068580.
Step 14: 3-Oxodecanoyl-[acp] <=> (3R)-3-Hydroxydecanoyl-[acyl-carrier protein]. (3R)-3-Hydroxydecanoyl-[acyl-carrier protein] + NADP+ <=> 3-Oxodecanoyl-[acp] + NADPH (R04534, EC 1.1.1.100, 2.3.1.86). Catalysed by 3-oxoacyl-[acyl-carrier protein] reductase: ACLA_006690, ACLA_021040, ACLA_038440, ACLA_043650, ACLA_076470; fatty acid synthase subunit alpha, fungi type: ACLA_060590, ACLA_093750.
Step 15: (3R)-3-Hydroxydecanoyl-[acyl-carrier protein] <=> trans-Dec-2-enoyl-[acp]. (3R)-3-Hydroxydecanoyl-[acyl-carrier protein] <=> trans-Dec-2-enoyl-[acp] + H2O (R04535, EC 2.3.1.86). Catalysed by fatty acid synthase subunit beta, fungi type: ACLA_060580, ACLA_093760.
Step 16: trans-Dec-2-enoyl-[acp] <=> Decanoyl-[acp]. Decanoyl-[acp] + NADP+ <=> trans-Dec-2-enoyl-[acp] + NADPH + H+ (R04962, EC 2.3.1.86, 1.3.1.-). Catalysed by fatty acid synthase subunit beta, fungi type: ACLA_060580, ACLA_093760; mitochondrial enoyl-[acyl-carrier protein] reductase / trans-2-enoyl-CoA reductase: ACLA_060640.
Step 17: Decanoyl-[acp] + Malonyl-[acyl-carrier protein] => 3-Oxododecanoyl-[acp]. Decanoyl-[acp] + Malonyl-[acyl-carrier protein] <=> 3-Oxododecanoyl-[acp] + CO2 + Acyl-carrier protein (R04963, EC 2.3.1.179, 2.3.1.86). Catalysed by fatty acid synthase subunit alpha, fungi type: ACLA_060590, ACLA_093750; 3-oxoacyl-[acyl-carrier-protein] synthase II: ACLA_068580.
Step 18: 3-Oxododecanoyl-[acp] <=> (3R)-3-Hydroxydodecanoyl-[acyl-carrier protein]. (3R)-3-Hydroxydodecanoyl-[acyl-carrier protein] + NADP+ <=> 3-Oxododecanoyl-[acp] + NADPH + H+ (R04964, EC 1.1.1.100, 2.3.1.86). Catalysed by 3-oxoacyl-[acyl-carrier protein] reductase: ACLA_006690, ACLA_021040, ACLA_038440, ACLA_043650, ACLA_076470; fatty acid synthase subunit alpha, fungi type: ACLA_060590, ACLA_093750.
Step 19: (3R)-3-Hydroxydodecanoyl-[acyl-carrier protein] <=> trans-Dodec-2-enoyl-[acp]. (3R)-3-Hydroxydodecanoyl-[acyl-carrier protein] <=> trans-Dodec-2-enoyl-[acp] + H2O (R04965, EC 2.3.1.86). Catalysed by fatty acid synthase subunit beta, fungi type: ACLA_060580, ACLA_093760.
Step 20: trans-Dodec-2-enoyl-[acp] <=> Dodecanoyl-[acyl-carrier protein]. Dodecanoyl-[acyl-carrier protein] + NADP+ <=> trans-Dodec-2-enoyl-[acp] + NADPH + H+ (R04725, EC 2.3.1.86, 1.3.1.-). Catalysed by fatty acid synthase subunit beta, fungi type: ACLA_060580, ACLA_093760; mitochondrial enoyl-[acyl-carrier protein] reductase / trans-2-enoyl-CoA reductase: ACLA_060640.
Step 21: Dodecanoyl-[acyl-carrier protein] + Malonyl-[acyl-carrier protein] => 3-Oxotetradecanoyl-[acp]. Dodecanoyl-[acyl-carrier protein] + Malonyl-[acyl-carrier protein] <=> 3-Oxotetradecanoyl-[acp] + CO2 + Acyl-carrier protein (R04726, EC 2.3.1.179, 2.3.1.86). Catalysed by fatty acid synthase subunit alpha, fungi type: ACLA_060590, ACLA_093750; 3-oxoacyl-[acyl-carrier-protein] synthase II: ACLA_068580.
Step 22: 3-Oxotetradecanoyl-[acp] <=> (3R)-3-Hydroxytetradecanoyl-[acyl-carrier protein]. (3R)-3-Hydroxytetradecanoyl-[acyl-carrier protein] + NADP+ <=> 3-Oxotetradecanoyl-[acp] + NADPH + H+ (R04566, EC 1.1.1.100, 2.3.1.86). Catalysed by 3-oxoacyl-[acyl-carrier protein] reductase: ACLA_006690, ACLA_021040, ACLA_038440, ACLA_043650, ACLA_076470; fatty acid synthase subunit alpha, fungi type: ACLA_060590, ACLA_093750.
Step 23: (3R)-3-Hydroxytetradecanoyl-[acyl-carrier protein] <=> trans-Tetradec-2-enoyl-[acp]. (3R)-3-Hydroxytetradecanoyl-[acyl-carrier protein] <=> trans-Tetradec-2-enoyl-[acp] + H2O (R04568, EC 2.3.1.86). Catalysed by fatty acid synthase subunit beta, fungi type: ACLA_060580, ACLA_093760.
Step 24: trans-Tetradec-2-enoyl-[acp] <=> Tetradecanoyl-[acp]. Tetradecanoyl-[acp] + NADP+ <=> trans-Tetradec-2-enoyl-[acp] + NADPH + H+ (R04967, EC 2.3.1.86, 1.3.1.-). Catalysed by fatty acid synthase subunit beta, fungi type: ACLA_060580, ACLA_093760; mitochondrial enoyl-[acyl-carrier protein] reductase / trans-2-enoyl-CoA reductase: ACLA_060640.
Step 25: Tetradecanoyl-[acp] + Malonyl-[acyl-carrier protein] => 3-Oxohexadecanoyl-[acp]. Tetradecanoyl-[acp] + Malonyl-[acyl-carrier protein] <=> 3-Oxohexadecanoyl-[acp] + CO2 + Acyl-carrier protein (R04968, EC 2.3.1.179, 2.3.1.86). Catalysed by fatty acid synthase subunit alpha, fungi type: ACLA_060590, ACLA_093750; 3-oxoacyl-[acyl-carrier-protein] synthase II: ACLA_068580.
Step 26: 3-Oxohexadecanoyl-[acp] <=> (3R)-3-Hydroxypalmitoyl-[acyl-carrier protein]. (3R)-3-Hydroxypalmitoyl-[acyl-carrier protein] + NADP+ <=> 3-Oxohexadecanoyl-[acp] + NADPH + H+ (R04543, EC 1.1.1.100, 2.3.1.86). Catalysed by 3-oxoacyl-[acyl-carrier protein] reductase: ACLA_006690, ACLA_021040, ACLA_038440, ACLA_043650, ACLA_076470; fatty acid synthase subunit alpha, fungi type: ACLA_060590, ACLA_093750.
Step 27: (3R)-3-Hydroxypalmitoyl-[acyl-carrier protein] <=> trans-Hexadec-2-enoyl-[acp]. (3R)-3-Hydroxypalmitoyl-[acyl-carrier protein] <=> trans-Hexadec-2-enoyl-[acp] + H2O (R04544, EC 2.3.1.86). Catalysed by fatty acid synthase subunit beta, fungi type: ACLA_060580, ACLA_093760.
Step 28: trans-Hexadec-2-enoyl-[acp] <=> Hexadecanoyl-[acp]. Hexadecanoyl-[acp] + NADP+ <=> trans-Hexadec-2-enoyl-[acp] + NADPH + H+ (R04970, EC 2.3.1.86, 1.3.1.-). Catalysed by fatty acid synthase subunit beta, fungi type: ACLA_060580, ACLA_093760; mitochondrial enoyl-[acyl-carrier protein] reductase / trans-2-enoyl-CoA reductase: ACLA_060640.

Reaction sequence 2
Step 1: Acetyl-CoA <=> Malonyl-CoA. ATP + Acetyl-CoA + HCO3- <=> ADP + Orthophosphate + Malonyl-CoA (R00742, EC 6.4.1.2). Catalysed by acetyl-CoA carboxylase / biotin carboxylase 1: ACLA_080540.
Step 2: Malonyl-CoA => Malonyl-[acyl-carrier protein]. Malonyl-CoA + Acyl-carrier protein <=> CoA + Malonyl-[acyl-carrier protein] (R01626, EC 2.3.1.39, 2.3.1.86). Catalysed by [acyl-carrier-protein] S-malonyltransferase: ACLA_045110; fatty acid synthase subunit beta, fungi type: ACLA_060580, ACLA_093760.
Step 3: From the substrate of step 1: Acetyl-CoA => Acetyl-[acyl-carrier protein]. Acetyl-CoA + Acyl-carrier protein <=> CoA + Acetyl-[acyl-carrier protein] (R01624, EC 2.3.1.86). Catalysed by fatty acid synthase subunit beta, fungi type: ACLA_060580, ACLA_093760.
Step 4: Acetyl-[acyl-carrier protein] + Malonyl-[acyl-carrier protein] => Acetoacetyl-[acp]. Reaction R04355 (ACLA_060590, ACLA_093750, ACLA_068580), as in step 1 of reaction sequence 1.

Further reactions
Hexadecanoic acid => Palmitoyl-CoA. ATP + Hexadecanoic acid + CoA <=> AMP + Palmitoyl-CoA + Diphosphate (R01280, EC 6.2.1.3). Catalysed by long-chain-fatty-acid---CoA ligase: ACLA_000880, ACLA_068990.
Acyl-[acyl-carrier protein] + Malonyl-[acyl-carrier protein] => 3-Oxoacyl-[acyl-carrier protein]. Acyl-[acyl-carrier protein] + Malonyl-[acyl-carrier protein] <=> 3-Oxoacyl-[acyl-carrier protein] + CO2 + Acyl-carrier protein (R02768, EC 2.3.1.179). Catalysed by 3-oxoacyl-[acyl-carrier-protein] synthase II: ACLA_068580.
3-Oxoacyl-[acyl-carrier protein] <=> (3R)-3-Hydroxyacyl-[acyl-carrier protein]. (3R)-3-Hydroxyacyl-[acyl-carrier protein] + NADP+ <=> 3-Oxoacyl-[acyl-carrier protein] + NADPH + H+ (R02767, EC 1.1.1.100). Catalysed by 3-oxoacyl-[acyl-carrier protein] reductase: ACLA_006690, ACLA_021040, ACLA_038440, ACLA_043650, ACLA_076470.
trans-2,3-Dehydroacyl-[acyl-carrier protein] <=> Acyl-[acyl-carrier protein]. Acyl-[acyl-carrier protein] + NADP+ <=> trans-2,3-Dehydroacyl-[acyl-carrier protein] + NADPH + H+ (R01404, EC 1.3.1.-). Catalysed by fatty acid synthase subunit beta, fungi type: ACLA_060580, ACLA_093760; mitochondrial enoyl-[acyl-carrier protein] reductase / trans-2-enoyl-CoA reductase: ACLA_060640.
Hexadecanoyl-[acp] + Malonyl-[acyl-carrier protein] => 3-Oxostearoyl-[acp]. Hexadecanoyl-[acp] + Malonyl-[acyl-carrier protein] <=> 3-Oxostearoyl-[acp] + Acyl-carrier protein + CO2 (R07762, EC 2.3.1.179). Catalysed by 3-oxoacyl-[acyl-carrier-protein] synthase II: ACLA_068580.
3-Oxostearoyl-[acp] <=> (3R)-3-Hydroxyoctadecanoyl-[acyl-carrier protein]. 3-Oxostearoyl-[acp] + NADPH + H+ <=> (3R)-3-Hydroxyoctadecanoyl-[acyl-carrier protein] + NADP+ (R07763, EC 1.1.1.100). Catalysed by 3-oxoacyl-[acyl-carrier protein] reductase: ACLA_006690, ACLA_021040, ACLA_038440, ACLA_043650, ACLA_076470.
Hexadecanoyl-[acp] => Palmitoyl-CoA. Hexadecanoyl-[acp] + CoA <=> Palmitoyl-CoA + Acyl-carrier protein (R10700, EC 2.3.1.86). Catalysed by fatty acid synthase subunit beta, fungi type: ACLA_060580, ACLA_093760.
Long-chain fatty acid => Long-chain acyl-CoA. ATP + Long-chain fatty acid + CoA <=> AMP + Diphosphate + Long-chain acyl-CoA (R00390, EC 6.2.1.3). Catalysed by long-chain-fatty-acid---CoA ligase: ACLA_000880, ACLA_068990.
Malonyl-CoA + Acetyl-CoA => Long-chain acyl-CoA. Acetyl-CoA + n Malonyl-CoA + 2n NADPH + 4n H+ <=> Long-chain acyl-CoA + n CoA + n CO2 + 2n NADP+ + n H2O (R05190, EC 2.3.1.86). Catalysed by fatty acid synthase subunit alpha, fungi type: ACLA_060590, ACLA_093750; fatty acid synthase subunit beta, fungi type: ACLA_060580, ACLA_093760.

Compounds on the reference map, across all species
Acetyl-CoA; Malonyl-CoA; Palmitoyl-CoA; Acyl-[acyl-carrier protein]; Acyl-carrier protein; Hexadecanoic acid; Malonate; Long-chain fatty acid; 3-Oxoacyl-[acyl-carrier protein]; trans-2,3-Dehydroacyl-[acyl-carrier protein]; (9Z)-Octadecenoic acid; Oleoyl-[acyl-carrier protein]; Malonyl-[acyl-carrier protein]; (3R)-3-Hydroxyacyl-[acyl-carrier protein]; Octadecanoic acid; Decanoic acid; Dodecanoic acid; Long-chain acyl-CoA; Acetyl-[acyl-carrier protein]; Octadecanoyl-[acyl-carrier protein]; cis-Dec-3-enoyl-[acp]; But-2-enoyl-[acyl-carrier protein]; (3R)-3-Hydroxybutanoyl-[acyl-carrier protein]; (3R)-3-Hydroxydecanoyl-[acyl-carrier protein]; (3R)-3-Hydroxyoctanoyl-[acyl-carrier protein]; (3R)-3-Hydroxypalmitoyl-[acyl-carrier protein]; (3R)-3-Hydroxytetradecanoyl-[acyl-carrier protein]; Dodecanoyl-[acyl-carrier protein]; Acetoacetyl-[acp]; Butyryl-[acp]; 3-Oxohexanoyl-[acp]; (3R)-3-Hydroxyhexanoyl-[acyl-carrier protein]; trans-Hex-2-enoyl-[acp]; Hexanoyl-[acp]; 3-Oxooctanoyl-[acp]; trans-Oct-2-enoyl-[acp]; Octanoyl-[acp]; 3-Oxodecanoyl-[acp]; trans-Dec-2-enoyl-[acp]; Decanoyl-[acp]; 3-Oxododecanoyl-[acp]; (3R)-3-Hydroxydodecanoyl-[acyl-carrier protein]; trans-Dodec-2-enoyl-[acp]; 3-Oxotetradecanoyl-[acp]; trans-Tetradec-2-enoyl-[acp]; Tetradecanoyl-[acp]; 3-Oxohexadecanoyl-[acp]; trans-Hexadec-2-enoyl-[acp]; Hexadecanoyl-[acp]; Octanoic acid; Tetradecanoic acid; (9Z)-Hexadecenoic acid; 3-Oxostearoyl-[acp]; (3R)-3-Hydroxyoctadecanoyl-[acyl-carrier protein]; (2E)-Octadecenoyl-[acp]; Hexadecenoyl-[acyl-carrier protein]; Long-chain acyl-[acyl-carrier protein]; n-7 Unsaturated acyl-[acyl-carrier protein]

Name of this pathway: Fatty acid biosynthesis - Aspergillus clavatus
KEGG pathway act00061
Class: Metabolism > Lipid metabolism

Modules complete in this genome
beta-Oxidation, acyl-CoA synthesis (M00086)
Fatty acid biosynthesis, initiation (M00082)
Fatty acid biosynthesis, elongation (M00083)

Related pathways
Citrate cycle (TCA cycle); Fatty acid elongation; Fatty acid degradation; beta-Alanine metabolism; Glycerolipid metabolism; Glycerophospholipid metabolism; Pyruvate metabolism; Lipoic acid metabolism
